MapMan bin: Photosynthesis > photophosphorylation > photosystem II > assembly > assembly factor (LPA1)
Species: Olea europaea
Database: MapMan bin assignment (PLAZA 5.0)
Identifier: 1.1.1.3.1
Parent bin: Photosynthesis > photophosphorylation > photosystem II > assembly

Genes assigned to this bin (1):
- Oeu011443.1
